One subsystem of EMBL GEMs Lactobacillus satsumensis DSM 16230 JCM 12392, a genome-scale metabolic model of Lactobacillus satsumensis DSM 16230 JCM 12392: 7 reactions and 1 gene.
The model file names no subsystems; reactions are grouped by the subsystem or pathway that their identifiers have in BiGG, VMH, KEGG or MetaCyc, so a group may be only a fragment of its pathway.

reaction | equation | compartment | EC | gene rule | PMID
4 hydroxyphenylacetate 3 monooxygenase FADH2 | FADH2 + O2 + 4-Hydroxyphenylacetate -> FAD + H2O + 3-4-Dihydroxyphenylacetate | cytosol | 1.14.14.9 | - | -
3 4 dihydroxyphenylacetate 2 3 dioxygenase | O2 + 3-4-Dihydroxyphenylacetate -> H+ + 2-Hydroxy-5-carboxymethylmuconate-Semialdehyde | cytosol | 1.13.11.15 | - | -
4 carboxy 2 hydroxymuconate 6 semialdehyde dehydrogenase | H2O + NAD+ + 2-Hydroxy-5-carboxymethylmuconate-Semialdehyde -> 2 H+ + NADH + 5-Carboxymethyl-2-hydroxymuconate | cytosol | 1.2.1.60 | WP_056960691.1 | -
5 carboxymethyl 2 hydroxymuconate delta isomerase | 5-Carboxymethyl-2-hydroxymuconate -> 5-Carboxy-2-oxohept-3-enedioate | cytosol | 5.3.3.10 | - | -
5 carboxy 2 oxohept 3 enedioate decarboxylation | H+ + 5-Carboxy-2-oxohept-3-enedioate -> CO2 + 2-Hydroxyhepta-2-4-dienedioate | cytosol | - | - | -
2hh24dd hydratase | H2O + 2-Hydroxyhepta-2-4-dienedioate -> 4-Hydroxy-2-ketopimelate | cytosol | - | - | -
4h2kpi Lyase | 4-Hydroxy-2-ketopimelate -> Pyruvate + Succinic semialdehyde | cytosol | 4.1.2.52 | - | -

Subsystem: 4 hydroxyphenylacetate catabolism